D-ribose degradation in Apiotrichum porosum

Class: Carbohydrate metabolism. Proteins placed by automatic annotation (unreviewed entries).

Sub-pathway: D-ribose 5-phosphate from beta-D-ribopyranose
Step 2 of 2: ribokinase (EC 2.7.1.15). Genes: EHS24_006015 (A0A427Y046)
  D-ribose + ATP = D-ribose 5-phosphate + ADP + H(+) [RHEA:13697]
